Organism: Medicago truncatula
Source: MapMan bin assignment (PLAZA 5.0)

Genes assigned to this bin (3):
- Medtr7g076320
- Medtr8g105790
- Medtr8g105810

MapMan bin: Solute transport > carrier-mediated transport > VIT family > metal cation transporter (VIT)
Identifier: 24.2.12.1
Parent bin: Solute transport > carrier-mediated transport > VIT family
